Pathway: D-Amino acid metabolism - Frigidibacter mobilis
KEGG pathway daa00470
Organism: Frigidibacter mobilis (Prokaryotes > Bacteria > Alphaproteobacteria > Frigidibacter)
Derived from the reference map by orthology, which does not show that the pathway is active here.
Class: Metabolism > Metabolism of other amino acids

[Hydroxyproline degradation, trans-4-hydroxy-L-proline => 2-oxoglutarate (module M00948, partly present)]
(1) Hydroxyproline <=> cis-4-Hydroxy-D-proline (R03296, EC 5.1.1.8). Catalysed by 4-hydroxyproline epimerase: AKL17_3798.
(2) cis-4-Hydroxy-D-proline => 1-Pyrroline-4-hydroxy-2-carboxylate. Reaction R11428. No gene is listed for this step.
(3) 1-Pyrroline-4-hydroxy-2-carboxylate => 2,5-Dioxopentanoate. 1-Pyrroline-4-hydroxy-2-carboxylate + H2O <=> 2,5-Dioxopentanoate + Ammonia (R02280, EC 3.5.4.22). Catalysed by 1-pyrroline-4-hydroxy-2-carboxylate deaminase: AKL17_3803.
(4) 2,5-Dioxopentanoate => 2-Oxoglutarate. 2,5-Dioxopentanoate + NADP+ + H2O <=> 2-Oxoglutarate + NADPH + H+ (R00264, EC 1.2.1.26). Catalysed by 2,5-dioxopentanoate dehydrogenase: AKL17_0225, AKL17_1353.

[Further reactions]
D-Arginine => 5-Guanidino-2-oxopentanoate. D-Arginine + Acceptor + H2O <=> 5-Guanidino-2-oxopentanoate + Ammonia + Reduced acceptor (R11018, EC 1.4.99.6). Catalysed by D-arginine dehydrogenase: AKL17_0635.
D-Ornithine <=> 5-Amino-2-oxopentanoic acid. D-Ornithine + 2-Oxo acid <=> 5-Amino-2-oxopentanoic acid + D-Amino acid (R02459, EC 2.6.1.21). Catalysed by D-alanine transaminase: AKL17_3595.
D-Arginine <=> 5-Guanidino-2-oxopentanoate. D-Arginine + 2-Oxo acid <=> 5-Guanidino-2-oxopentanoate + D-Amino acid (R02924, EC 2.6.1.21). Catalysed by D-alanine transaminase: AKL17_3595.
L-Alanine <=> D-Alanine (R00401, EC 5.1.1.1). Catalysed by alanine racemase: AKL17_2189.
D-Alanine <=> Pyruvate. D-Alanine + 2-Oxoglutarate <=> Pyruvate + D-Glutamate (R01148, EC 2.6.1.21). Catalysed by D-alanine transaminase: AKL17_3595.
D-Alanine => D-Alanyl-D-alanine. ATP + 2 D-Alanine <=> ADP + Orthophosphate + D-Alanyl-D-alanine (R01150, EC 6.3.2.4). Catalysed by D-alanine-D-alanine ligase: AKL17_1202.
D-Alanine <=> Pyruvate. D-Amino acid + Pyruvate <=> 2-Oxo acid + D-Alanine (R01344, EC 2.6.1.21). Catalysed by D-alanine transaminase: AKL17_3595.
D-Glutamine => D-Glutamate. D-Glutamine + H2O <=> D-Glutamate + Ammonia (R01579, EC 3.5.1.2). Catalysed by phosphoribosylformylglycinamidine synthase subunit PurQ / glutaminase: AKL17_1857.
D-Glutamate => UDP-N-acetylmuramoyl-L-alanyl-D-glutamate. ATP + UDP-N-acetylmuramoyl-L-alanine + D-Glutamate <=> ADP + Orthophosphate + UDP-N-acetylmuramoyl-L-alanyl-D-glutamate (R02783, EC 6.3.2.9). Catalysed by UDP-N-acetylmuramoylalanine--D-glutamate ligase: AKL17_2826.
D-Glutamate => N-Acetyl-D-glutamate. D-Glutamate + Acetyl-CoA <=> N-Acetyl-D-glutamate + CoA (R13096, EC 2.3.1.-). Catalysed by D-glutamate N-acetyltransferase: AKL17_3597.
N-Acetyl-D-glutamate <=> N-Acetyl-L-glutamate (R13097, EC 5.1.1.25). Catalysed by L-Ala-D/L-Glu epimerase / N-acetyl-D-glutamate racemase: AKL17_3596.
L-Glutamate <=> D-Glutamate (R00260, EC 5.1.1.3). Catalysed by glutamate racemase: AKL17_1739.
D-Phenylalanine => Phenylpyruvate. D-Phenylalanine + H2O + Quinone <=> Phenylpyruvate + Ammonia + Hydroquinone (R01374, EC 1.4.5.1). Catalysed by D-amino-acid dehydrogenase: AKL17_3876, AKL17_1175.
D-Phenylalanine <=> Phenylpyruvate. D-Phenylalanine + 2-Oxoglutarate <=> Phenylpyruvate + D-Glutamate (R01582, EC 2.6.1.21). Catalysed by D-alanine transaminase: AKL17_3595.
LL-2,6-Diaminoheptanedioate <=> meso-2,6-Diaminoheptanedioate (R02735, EC 5.1.1.7). Catalysed by diaminopimelate epimerase: AKL17_4243.
meso-2,6-Diaminoheptanedioate => L-Lysine. meso-2,6-Diaminoheptanedioate <=> L-Lysine + CO2 (R00451, EC 4.1.1.20). Catalysed by diaminopimelate decarboxylase: AKL17_0168.
D-Lysine => 6-Amino-2-oxohexanoate. D-Lysine + 2-Oxo acid <=> 6-Amino-2-oxohexanoate + D-Amino acid (R02851, EC 2.6.1.21). Catalysed by D-alanine transaminase: AKL17_3595.
